Organism: Ectothiorhodosinus mongolicus. Proteins placed by automatic annotation (unreviewed entries).

Sub-pathway: 7,8-dihydroneopterin triphosphate from GTP
Step 1 of 1: GTP cyclohydrolase I (EC 3.5.4.16). Genes: folE2 (SAMN05216526_1447, A0A1R3W077)
  GTP + H2O = 7,8-dihydroneopterin 3'-triphosphate + formate + H(+) [RHEA:17473]

Pathway: 7,8-dihydroneopterin triphosphate biosynthesis (cofactor biosynthesis) in Ectothiorhodosinus mongolicus.
